Pathway: Glycerolipid metabolism - Haloarcula sp. JP-L23
KEGG pathway halj00561
Organism: Haloarcula sp. JP-L23 (Prokaryotes > Archaea > Methanobacteriota > Haloarcula)
Genes are placed on KEGG's reference pathway by orthology. The organism may not use every step.
Class: Metabolism > Lipid metabolism

Reactions:
  UDP-glucose => UDP-6-sulfoquinovose. UDP-glucose + Sulfite <=> UDP-6-sulfoquinovose + H2O (R05775, EC 3.13.1.1). Catalysed by UDP-sulfoquinovose synthase: G9465_17940.
  Glycerol => sn-Glycerol 3-phosphate. ATP + Glycerol <=> ADP + sn-Glycerol 3-phosphate (R00847, EC 2.7.1.30). Catalysed by glycerol kinase: glpK (G9465_11205).
  1,2-Diacyl-3-alpha-D-glucosyl-sn-glycerol => alpha-Kojibiosyldiacylglycerol. UDP-glucose + 1,2-Diacyl-3-alpha-D-glucosyl-sn-glycerol <=> UDP + alpha-Kojibiosyldiacylglycerol (R05164, EC 2.4.1.208). Catalysed by 1,2-diacylglycerol-3-alpha-glucose alpha-1,2-glucosyltransferase: G9465_14195.
  Glycerone => Glycerone phosphate. Phosphoenolpyruvate + Glycerone <=> Pyruvate + Glycerone phosphate (R01012, EC 2.7.1.121). Catalysed by phosphoenolpyruvate---glycerone phosphotransferase subunit DhaK: dhaK (G9465_14765); phosphoenolpyruvate---glycerone phosphotransferase subunit DhaL: dhaL (G9465_14760); phosphoenolpyruvate---glycerone phosphotransferase subunit DhaM: G9465_14755.
  D-Glyceraldehyde <=> D-Glycerate. D-Glyceraldehyde + NAD+ + H2O <=> D-Glycerate + NADH + H+ (R01752, EC 1.2.1.3). Catalysed by aldehyde dehydrogenase (NAD+): G9465_11940, G9465_14125, G9465_21135, G9465_21600, G9465_21925, G9465_23080, G9465_23480.
  D-Glycerate => 2-Phospho-D-glycerate. D-Glycerate + ATP <=> 2-Phospho-D-glycerate + ADP (R08572, EC 2.7.1.165). Catalysed by glycerate 2-kinase: G9465_21175.

Compounds on the reference map, across all species:
UDP-glucose; Acyl-CoA; sn-Glycerol 3-phosphate; D-Glucose 1-phosphate; Glycerone phosphate; Glycerol; Fatty acid; Acyl-[acyl-carrier protein]; Glycerone; 3-Phospho-D-glycerate; D-Glycerate; Phosphatidate; Triacylglycerol; D-Glyceraldehyde; 2-Phospho-D-glycerate; 1,2-Diacyl-sn-glycerol; 1-Acyl-sn-glycerol 3-phosphate; 3-Hydroxypropanal; 1-Acylglycerol; Acyl phosphate; Propane-1,3-diol; 1,2-Diacyl-3-beta-D-galactosyl-sn-glycerol; 3-D-Glucosyl-1,2-diacylglycerol; 2-Acyl-3-O-(beta-D-galactosyl)-sn-glycerol; 1,2-Diacyl-3-[3-(alpha-D-N-acetylneuraminyl)-beta-D-galactosyl]-sn-glycerol; 3-beta-D-Galactosyl-sn-glycerol; Digalactosyl-diacylglycerol; Acyl1-monogalactosyl-diacylglycerol; Diglucosyldiacylglycerol; Glycerophosphoglycoglycerolipid; Lipoteichoic acid; 1,2-Diacyl-3-alpha-D-glucosyl-sn-glycerol; alpha-Kojibiosyldiacylglycerol; UDP-6-sulfoquinovose; Sulfoquinovosyldiacylglycerol; Glycerophosphoglycoglycerolipid; Lipoteichoic acid; 1,2-Diacyl-3-O-[beta-D-galactosyl-(1->6)-beta-D-galactosyl]-sn-glycerol

Related pathways:
  Glycolysis / Gluconeogenesis; Fatty acid degradation; Glycerophospholipid metabolism
